Organism: Phreatobacter cathodiphilus. Proteins placed by automatic annotation (unreviewed entries).

Other members. Genes: efp (C6569_13700, A0A2S0NCY5)

Pathway: polypeptide chain elongation (protein biosynthesis) in Phreatobacter cathodiphilus.
